Starch and sucrose metabolism - Paenibacillus pabuli
KEGG pathway ppab00500
Organism: Paenibacillus pabuli (Prokaryotes > Bacteria > Bacilli > Paenibacillus)
Projected from a reference pathway through KEGG orthologs, so not all of it need apply to this organism.
Class: Metabolism > Carbohydrate metabolism

Glycogen biosynthesis, glucose-1P => glycogen/starch (module M00854, complete in this genome)
1. D-Glucose 1-phosphate => UDP-glucose. UTP + D-Glucose 1-phosphate <=> Diphosphate + UDP-glucose (R00289, EC 2.7.7.9). Catalysed by UTP--glucose-1-phosphate uridylyltransferase: galU (KET34_30915), galU (KET34_07000), galU (KET34_15040).
2. UDP-glucose => Amylose. Reaction R00292. No gene is listed for this step.
3. From the substrate of step 1: D-Glucose 1-phosphate => ADP-glucose. ATP + D-Glucose 1-phosphate <=> Diphosphate + ADP-glucose (R00948, EC 2.7.7.27). Catalysed by glucose-1-phosphate adenylyltransferase: KET34_14225, glgD (KET34_14230), KET34_20835.
4. ADP-glucose => Amylose. ADP-glucose + Amylose <=> ADP + Amylose (R02421, EC 2.4.1.21). Catalysed by starch synthase: glgA (KET34_20825).
5. Amylose <=> Starch (R02110, EC 2.4.1.18). Catalysed by 1,4-alpha-glucan branching enzyme: glgB (KET34_20830).

Glycogen degradation, glycogen => glucose-6P (module M00855, partly present)
1. Starch => D-Glucose 1-phosphate. Starch + Orthophosphate <=> Amylose + D-Glucose 1-phosphate (R02111, EC 2.4.1.1). Catalysed by glycogen phosphorylase: KET34_14235; pullulanase: pulA (KET34_27080), pulA (KET34_27085).
2. D-Glucose 1-phosphate <=> D-Glucose 6-phosphate (R08639, EC 5.4.2.2). Catalysed by phosphoglucomutase: KET34_31295.

Further reactions
* D-Glucose => D-Glucose 6-phosphate. ATP + D-Glucose <=> ADP + D-Glucose 6-phosphate (R00299, EC 2.7.1.2). Catalysed by glucokinase: KET34_25070, KET34_00860, KET34_18930.
* beta-D-Glucose 1-phosphate <=> D-Glucose 6-phosphate (R11310, EC 5.4.2.6). Catalysed by beta-phosphoglucomutase: pgmB (KET34_29795).
* D-Glucose 6-phosphate <=> D-Fructose 6-phosphate (R00771, EC 5.3.1.9). Catalysed by glucose-6-phosphate isomerase: KET34_07695.
* alpha,alpha'-Trehalose 6-phosphate => D-Glucose + D-Glucose 6-phosphate. H2O + alpha,alpha'-Trehalose 6-phosphate <=> D-Glucose + D-Glucose 6-phosphate (R00837, EC 3.2.1.93). Catalysed by trehalose-6-phosphate hydrolase: treC (KET34_14265).
* alpha,alpha-Trehalose => alpha,alpha'-Trehalose 6-phosphate. alpha,alpha-Trehalose + Protein N(pi)-phospho-L-histidine <=> alpha,alpha'-Trehalose 6-phosphate + Protein histidine (R02780, EC 2.7.1.201). Catalysed by trehalose PTS system EIIBC or EIIBCA component: treP (KET34_14270).
* Cellulose => Cellobiose. Cellulose + H2O <=> Cellulose + Cellobiose (R02886, EC 3.2.1.91). Catalysed by cellulose 1,4-beta-cellobiosidase: KET34_05655.
* Cellobiose => D-Glucose. Cellobiose + H2O <=> 2 D-Glucose (R00306, EC 3.2.1.21). Catalysed by beta-glucosidase: KET34_28570, KET34_01085, KET34_01145, KET34_04835, KET34_32000, bglX (KET34_09835), KET34_12095, KET34_18920, KET34_19330, KET34_19395, KET34_19580; beta-glucosidase: KET34_29855.
* Cellobiose => 6-Phospho-beta-D-glucosyl-(1,4)-D-glucose. Protein N(pi)-phospho-L-histidine + Cellobiose <=> Protein histidine + 6-Phospho-beta-D-glucosyl-(1,4)-D-glucose (R11172, EC 2.7.1.205). Catalysed by cellobiose PTS system EIIC component: KET34_19335.
* 6-Phospho-beta-D-glucosyl-(1,4)-D-glucose => D-Glucose 6-phosphate + D-Glucose. 6-Phospho-beta-D-glucosyl-(1,4)-D-glucose + H2O <=> D-Glucose + D-Glucose 6-phosphate (R00839, EC 3.2.1.86). Catalysed by 6-phospho-beta-glucosidase: KET34_03265; 6-phospho-beta-glucosidase: ascB (KET34_21395), ascB (KET34_21455), KET34_25925, KET34_25930, KET34_26960, KET34_01310, KET34_04600, ascB (KET34_14950), KET34_15355, KET34_19415, KET34_19720.
* Cellulose => Cellodextrin. Cellulose + H2O <=> Cellulose + Cellodextrin (R11307, EC 3.2.1.4). Catalysed by endoglucanase: KET34_33345, KET34_06470, KET34_14940.
* Cellodextrin => Cellobiose + D-Glucose. Cellodextrin + (n-2) H2O <=> (n-2) D-Glucose + Cellobiose (R02887, EC 3.2.1.21). Catalysed by beta-glucosidase: KET34_28570, KET34_01085, KET34_01145, KET34_04835, KET34_32000, bglX, KET34_12095, KET34_18920, KET34_19330, KET34_19395, KET34_19580; beta-glucosidase: KET34_29855.
* Cellodextrin <=> Cellobiose (R11308, EC 3.2.1.4, 3.2.1.91). Catalysed by endoglucanase: KET34_33345, KET34_06470, KET34_14940; cellulose 1,4-beta-cellobiosidase: KET34_05655.
* Starch <=> Dextrin + Maltose (R02112, EC 3.2.1.1, 3.2.1.133). Catalysed by alpha-amylase: KET34_32300; cyclomaltodextrinase / maltogenic alpha-amylase / neopullulanase: KET34_02480, KET34_05085, KET34_20815.
* Maltose => Maltose 6'-phosphate. Protein N(pi)-phospho-L-histidine + Maltose <=> Protein histidine + Maltose 6'-phosphate (R04111, EC 2.7.1.208). Catalysed by maltose/glucose PTS system EIICB component: ptsG (KET34_16220).
* Maltose 6'-phosphate => Maltose. Maltose 6'-phosphate + H2O <=> Maltose + Orthophosphate (R10486, EC 3.1.3.90). Catalysed by maltose 6'-phosphate phosphatase: KET34_01335.
* Dextrin => D-Glucose. Dextrin + H2O <=> D-Glucose + Dextrin (R01791, EC 3.2.1.10). Catalysed by oligo-1,6-glucosidase: KET34_29790, KET34_14250.
* Starch <=> Cyclomaltodextrin (R11260, EC 2.4.1.19). Catalysed by cyclomaltodextrin glucanotransferase: KET34_05065.
* Cyclomaltodextrin => Maltodextrin. Cyclomaltodextrin + H2O <=> Maltodextrin (R03122, EC 3.2.1.54). Catalysed by cyclomaltodextrinase / maltogenic alpha-amylase / neopullulanase: KET34_02480, KET34_05085, KET34_20815.
* Maltodextrin => Maltose. Maltodextrin + H2O <=> Maltose (R11262, EC 3.2.1.1, 3.2.1.133). Catalysed by alpha-amylase: KET34_32300; cyclomaltodextrinase / maltogenic alpha-amylase / neopullulanase: KET34_02480, KET34_05085, KET34_20815.
* Sucrose => D-Glucose + D-Fructose. Sucrose + H2O <=> D-Fructose + D-Glucose (R00801, EC 3.2.1.10, 3.2.1.26). Catalysed by oligo-1,6-glucosidase: KET34_29790, KET34_14250; beta-fructofuranosidase: KET34_30060, KET34_05860, KET34_05880, KET34_05910, KET34_14925.
* D-Fructose => D-Fructose 6-phosphate. ATP + D-Fructose <=> ADP + D-Fructose 6-phosphate (R00760, EC 2.7.1.4). Catalysed by fructokinase: KET34_32175, KET34_09655.
* Sucrose => Sucrose 6-phosphate. Sucrose + Protein N(pi)-phospho-L-histidine <=> Sucrose 6-phosphate + Protein histidine (R00811, EC 2.7.1.211). Catalysed by sucrose PTS system EIIBCA or EIIBC component: KET34_14930.
* Sucrose 6-phosphate => D-Fructose + D-Glucose 6-phosphate. Sucrose 6-phosphate + H2O <=> D-Fructose + D-Glucose 6-phosphate (R03921, EC 3.2.1.26). Catalysed by beta-fructofuranosidase: KET34_30060, KET34_05860, KET34_05880, KET34_05910, KET34_14925.
* Isomaltose => D-Glucose. Isomaltose + H2O <=> alpha-D-Glucose + D-Glucose (R01718, EC 3.2.1.10). Catalysed by oligo-1,6-glucosidase: KET34_29790, KET34_14250.
* beta-D-Glucoside => D-Glucose. beta-D-Glucoside + H2O <=> D-Glucose + ROH (R03527, EC 3.2.1.21). Catalysed by beta-glucosidase: KET34_28570, KET34_01085, KET34_01145, KET34_04835, KET34_32000, bglX, KET34_12095, KET34_18920, KET34_19330, KET34_19395, KET34_19580; beta-glucosidase: KET34_29855.

Modules complete in this genome
* Glycogen biosynthesis, glucose-1P => glycogen/starch (M00854)
